L-tryptophan biosynthesis in Paracoccus sanguinis

Class: Amino-acid biosynthesis. Proteins placed by automatic annotation (unreviewed entries).

Sub-pathway: L-tryptophan from chorismate
Step 1 of 5: anthranilate synthase (EC 4.1.3.27). Genes: trpE (SAMN05444276_10264, A0A1H2W7M9)
  chorismate + L-glutamine = anthranilate + pyruvate + L-glutamate + H(+) [RHEA:21732]
Step 2 of 5: anthranilate phosphoribosyltransferase (EC 2.4.2.18). Genes: trpD (SAMN05444276_10269, A0A1H2W8Z4)
  N-(5-phospho-beta-D-ribosyl)anthranilate + diphosphate = 5-phospho-alpha-D-ribose 1-diphosphate + anthranilate [RHEA:11768]
Step 3 of 5: phosphoribosylanthranilate isomerase (EC 5.3.1.24). Genes: trpF (SAMN05444276_101101, A0A1H2QPV5)
  N-(5-phospho-beta-D-ribosyl)anthranilate = 1-(2-carboxyphenylamino)-1-deoxy-D-ribulose 5-phosphate [RHEA:21540]
Step 4 of 5: indole-3-glycerol-phosphate synthase (EC 4.1.1.48). Genes: trpC (SAMN05444276_10272, A0A1H2W8J1)
  1-(2-carboxyphenylamino)-1-deoxy-D-ribulose 5-phosphate + H(+) = (1S,2R)-1-C-(indol-3-yl)glycerol 3-phosphate + CO2 + H2O [RHEA:23476]
Step 5 of 5: tryptophan synthase (EC 4.2.1.20). Genes: trpA (SAMN05444276_10141, A0A1H2QKE3), trpB (SAMN05444276_101103, A0A1H2QQZ4)
  (1S,2R)-1-C-(indol-3-yl)glycerol 3-phosphate + L-serine = D-glyceraldehyde 3-phosphate + L-tryptophan + H2O [RHEA:10532]
